Subunit: SLC4A1AP
Organism: Homo sapiens

Predicted complexes listed under this subunit:
1. RBM11, SLC4A1AP [hu.MAP, hu.MAP2, hu.MAP3]